AMP biosynthesis via salvage pathway in Leptospira saintgironsiae

Class: Purine metabolism. Proteins placed by automatic annotation (unreviewed entries).

Sub-pathway: AMP from ADP
Step 1 of 1: adenylate kinase (EC 2.7.4.3). Genes: adk (CH362_13835, A0A2M9YA28)
  AMP + ATP = 2 ADP [RHEA:12973]

Sub-pathway: AMP from adenine
Step 1 of 1: adenine phosphoribosyltransferase (EC 2.4.2.7). Genes: apt (CH362_13320, A0A2M9YB80)
  AMP + diphosphate = 5-phospho-alpha-D-ribose 1-diphosphate + adenine [RHEA:16609]
